MapMan bin: RNA processing > RNA surveillance > exosome complex > EXO9 core complex
Species: Physcomitrium patens
Database: MapMan bin assignment (PLAZA 5.0)
Identifier: 16.4.1.1
Parent bin: RNA processing > RNA surveillance > exosome complex
Child terms with annotated genes: RNA processing > RNA surveillance > exosome complex > EXO9 core complex > component RRP40 (1); RNA processing > RNA surveillance > exosome complex > EXO9 core complex > component RRP41 (1); RNA processing > RNA surveillance > exosome complex > EXO9 core complex > component RRP42 (1); RNA processing > RNA surveillance > exosome complex > EXO9 core complex > component RRP43 (1); RNA processing > RNA surveillance > exosome complex > EXO9 core complex > component RRP45 (1); RNA processing > RNA surveillance > exosome complex > EXO9 core complex > component RRP46 (1); RNA processing > RNA surveillance > exosome complex > EXO9 core complex > component RRP4 (1); RNA processing > RNA surveillance > exosome complex > EXO9 core complex > component CSL4 (1); RNA processing > RNA surveillance > exosome complex > EXO9 core complex > component MTR3/RRP41L (1)

RNA processing > RNA surveillance > exosome complex > EXO9 core complex > component RRP40 (1):
- LOC112286417 (uncharacterized LOC112286417)

RNA processing > RNA surveillance > exosome complex > EXO9 core complex > component RRP41 (1):
Pp3s48_50

RNA processing > RNA surveillance > exosome complex > EXO9 core complex > component RRP42 (1):
LOC112274786

RNA processing > RNA surveillance > exosome complex > EXO9 core complex > component RRP43 (1):
LOC112296127

RNA processing > RNA surveillance > exosome complex > EXO9 core complex > component RRP45 (1):
- LOC112292501 (exosome complex component RRP45A)

RNA processing > RNA surveillance > exosome complex > EXO9 core complex > component RRP46 (1):
LOC112281407

RNA processing > RNA surveillance > exosome complex > EXO9 core complex > component RRP4 (1):
LOC112280670

RNA processing > RNA surveillance > exosome complex > EXO9 core complex > component CSL4 (1):
- LOC112275177 (uncharacterized LOC112275177)

RNA processing > RNA surveillance > exosome complex > EXO9 core complex > component MTR3/RRP41L (1):
- LOC112280138 (exosome complex component RRP41-like)
